Pathway: Protein processing in endoplasmic reticulum - Psychroflexus sp. ALD_RP9
KEGG pathway psyd04141
Organism: Psychroflexus sp. ALD_RP9 (Prokaryotes > Bacteria > Bacteroidota > Psychroflexus)
Derived from the reference map by orthology, which does not show that the pathway is active here.
Only part of this genome's gene assignments is listed here.
Class: Genetic Information Processing > Folding, sorting and degradation

Genes
htpG (IMZ30_02485): molecular chaperone HtpG [K04079]
